TCA cycle VII (acetate-producers) in Chlorella ohadii
Subsystem of Chlorella Ohadii GEM (fayazsoleymani/c_ohadii_GEM), a genome-scale metabolic model of Chlorella ohadii. It holds 7 reactions and 14 genes.
The model file names no subsystems; reactions are grouped by the subsystem or pathway that their identifiers have in BiGG, VMH, KEGG or MetaCyc, so a group may be only a fragment of its pathway.

reaction | equation | compartment | EC | gene rule | PMID
succinate dehydrogenase (quinone) | succinate + ETR-Quinones => fumarate + ETR-Quinols | mitochondrion | 1.3.5.1 | KAI7835908.1 | -
fumarase;fumarase B;fumarate hydratase;fumarase C;fumarase A | H2O + fumarate => (S)-malate | mitochondrion | 4.2.1.2 | KAI7836418.1 | -
dihydrolipoamide dehydrogenase;2-oxoglutarate dehydrogenase;2-ketoglutarate dehydrogenase system_mitochondrion | CoA [mitochondrion] + NAD+ [mitochondrion] + 2-oxoglutarate [mitochondrion] => pmet_2OXOGLUTARATEDEH-RXN [0] | several | 1.2.1.105 | (KAI7839906.1 and KAI7843659.1 and KAI7843660.1) or KAI7838140.1 | -
D-threo-isocitrate hydro-lyase (cis-aconitate-forming);aconitate hydratase;aconitase | D-threo-isocitrate => cis-aconitate + H2O | mitochondrion | - | KAI7840319.1 | -
citrate dehydratase;aconitase;aconitate hydratase;citrate hydro-lyase;citrate hydro-lyase (cis-aconitate-forming);Cytoplasmic aconitate hydratase | cis-aconitate + H2O => citrate | mitochondrion | - | KAI7840319.1 | -
NADP+-dependent isocitrate dehydrogenase;NADP-dependent isocitrate dehydrogenase | 2-oxoglutarate + CO2 + NADPH => NADP+ + D-threo-isocitrate | cytoplasm | 1.1.1.42 | KAI7835418.1 | -
citrate synthase | oxaloacetate [mitochondrion] + H2O [mitochondrion] + acetyl-CoA [mitochondrion] => pmet_CITSYN-RXN [0] | several | 2.3.3.3, 2.3.3.16, 2.3.3.1 | KAI7838692.1 or KAI7839387.1 or KAI7838041.1 or KAI7838691.1 or KAI7837259.1 or KAI7838690.1 | - Closed in the default model.

Genes: KAI7835908.1, KAI7839906.1, KAI7843659.1, KAI7843660.1, KAI7838140.1, KAI7840319.1, KAI7836418.1, KAI7835418.1, KAI7838692.1, KAI7839387.1, KAI7838041.1, KAI7838691.1, KAI7837259.1, KAI7838690.1